Ether lipid metabolism - Shewanella putrefaciens CN-32
KEGG pathway spc00565
Organism: Shewanella putrefaciens CN-32 (Prokaryotes > Bacteria > other Gammaproteobacteria > Shewanella)
Projected from a reference pathway through KEGG orthologs, so not all of it need apply to this organism.
Class: Metabolism > Lipid metabolism

[Reactions]
- O-1-Alk-1-enyl-2-acyl-sn-glycero-3-phosphoethanolamine => 1-(1-Alkenyl)-sn-glycero-3-phosphoethanolamine. O-1-Alk-1-enyl-2-acyl-sn-glycero-3-phosphoethanolamine + H2O <=> 1-(1-Alkenyl)-sn-glycero-3-phosphoethanolamine + Carboxylate (R07379, EC 3.1.1.4). Catalysed by phospholipase A1/A2: Sputcn32_3045.
- 1-Radyl-2-acyl-sn-glycero-3-phosphocholine => 1-Organyl-2-lyso-sn-glycero-3-phosphocholine. 1-Radyl-2-acyl-sn-glycero-3-phosphocholine + H2O <=> 1-Organyl-2-lyso-sn-glycero-3-phosphocholine + Carboxylate (R07387, EC 3.1.1.4). Catalysed by phospholipase A1/A2: Sputcn32_3045.
